Ectoine biosynthesis in Mycobacteroides stephanolepidis

Class: Amine and polyamine biosynthesis. Proteins placed by automatic annotation (unreviewed entries).

Sub-pathway: L-ectoine from L-aspartate 4-semialdehyde
Step 1 of 3: diaminobutyrate--2-oxoglutarate transaminase (EC 2.6.1.76). Genes: MSTE_02195 (A0A1Z4EX21)
  L-2,4-diaminobutanoate + 2-oxoglutarate = L-aspartate 4-semialdehyde + L-glutamate [RHEA:11160]
Step 2 of 3: diaminobutyrate acetyltransferase (EC 2.3.1.178). Genes: ectA (MSTE_02196, A0A1Z4EX08)
  L-2,4-diaminobutanoate + acetyl-CoA = (2S)-4-acetamido-2-aminobutanoate + CoA + H(+) [RHEA:16901]
Step 3 of 3: ectoine synthase (EC 4.2.1.108). Genes: ectC (MSTE_02194, A0A1Z4EX37)
  (2S)-4-acetamido-2-aminobutanoate = L-ectoine + H2O [RHEA:17281]
